Organism: Lactuca sativa
Source: MapMan bin assignment (PLAZA 5.0)

Genes assigned to this bin (3):
- Lsat_1_v5_gn_5_137860
- Lsat_1_v5_gn_3_50260
- Lsat_1_v5_gn_4_92321

MapMan bin: Amino acid metabolism > biosynthesis > pyruvate family > alanine > alanine aminotransferase
Identifier: 4.1.3.1.1
Parent bin: Amino acid metabolism > biosynthesis > pyruvate family > alanine
